Beta-alanine metabolism in Aspergillus oryzae
Subsystem of panAsp_v2_187_50_1385 (panAsp-GEM), a genome-scale metabolic model of Aspergillus oryzae. It holds 7 reactions and 6 genes.

1. NAD-dependent aldehyde dehydrogenase, EC 1.2.1.3
   4-aminobutanal + NAD(+) => gamma-aminobutyrate + NADH  (cytoplasm)
   Genes: AO090023000467 or AO090001000162 or AO090009000417

2. NAD-dependent aldehyde dehydrogenase, EC 1.2.1.3
   4-aminobutanal + NAD(+) => gamma-aminobutyrate + NADH  (mitochondrion)
   Genes: AO090009000417

3. NAD-dependent aldehyde dehydrogenase, EC 1.2.1.3
   NAD(+) + (S)-lactaldehyde <=> (S)-lactate + NADH  (cytoplasm)
   Genes: AO090023000467 or AO090001000162 or AO090009000417

4. NAD-dependent aldehyde dehydrogenase, EC 1.2.1.3
   (S)-lactaldehyde + NAD(+) <=> (S)-lactate + NADH  (mitochondrion)
   Genes: AO090009000417

5. Dihydropyrimidine dehydrogenase (NADP), EC 1.3.1.2
   NADPH + uracil => 5,6-dihydrouracil + NADP(+)  (cytoplasm)

6. Dihydropyrimidinase, EC 3.5.2.2
   5,6-dihydrouracil + H2O => N-carbamoyl-?-alanine  (cytoplasm)
   Genes: AO090026000066;AO090026000068;AO090026000067 or AO090009000580;AO090009000581

7. Beta-alanine synthase, EC 3.5.1.6
   N-carbamoyl-?-alanine => beta-alanine + CO2 + NH3  (cytoplasm)
   Genes: AO090003000384